A KEGG organism pathway
Organism: Agromyces protaetiae (Prokaryotes > Bacteria > Actinomycetota > Agromyces)
The steps and any description are KEGG's general ones. This genome's genes are matched to them by orthology.
Only part of this genome's gene assignments is listed here.

Reaction sequence 1 (genes listed for only part of it)
1. 3,4-Dihydroxyphenylacetate <=> 2-Hydroxy-5-carboxymethylmuconate semialdehyde. Reaction R03303.
2. 2-Hydroxy-5-carboxymethylmuconate semialdehyde <=> 5-Carboxymethyl-2-hydroxymuconate. 2-Hydroxy-5-carboxymethylmuconate semialdehyde + NAD+ + H2O <=> 5-Carboxymethyl-2-hydroxymuconate + NADH + H+ (R04418, EC 1.2.1.60). Catalysed by 5-carboxymethyl-2-hydroxymuconic-semialdehyde dehydrogenase: hpaE (ET445_16285).
3. 5-Carboxymethyl-2-hydroxymuconate => 5-Carboxy-2-oxohept-3-enedioate. Reaction R04379.
4. 5-Carboxy-2-oxohept-3-enedioate => 2-Hydroxyhepta-2,4-dienedioate. 5-Carboxy-2-oxohept-3-enedioate <=> 2-Hydroxyhepta-2,4-dienedioate + CO2 (R04380, EC 4.1.1.68). Catalysed by 5-oxopent-3-ene-1,2,5-tricarboxylate decarboxylase / 2-hydroxyhepta-2,4-diene-1,7-dioate isomerase: ET445_16275.
5. 2-Hydroxyhepta-2,4-dienedioate <=> 2-Oxohept-3-enedioate. 2-Oxohept-3-enedioate <=> 2-Hydroxyhepta-2,4-dienedioate (R04134, EC 5.3.3.-). Catalysed by 5-oxopent-3-ene-1,2,5-tricarboxylate decarboxylase / 2-hydroxyhepta-2,4-diene-1,7-dioate isomerase: ET445_16275.

Further reactions
  L-Tyrosine <=> 3-(4-Hydroxyphenyl)pyruvate. L-Tyrosine + 2-Oxoglutarate <=> 3-(4-Hydroxyphenyl)pyruvate + L-Glutamate (R00734, EC 2.6.1.1, 2.6.1.9). Catalysed by aspartate aminotransferase: ET445_01390; histidinol-phosphate aminotransferase: ET445_04295.
  4-Hydroxyphenylacetaldehyde => 4-Hydroxyphenylethanol. 4-Hydroxyphenylethanol + NAD+ <=> 4-Hydroxyphenylacetaldehyde + NADH + H+ (R04304, EC 1.1.1.90). Catalysed by aryl-alcohol dehydrogenase: ET445_13710.
  2,4-Dihydroxyhept-2-enedioate => Succinate semialdehyde. Succinate semialdehyde + Pyruvate <=> 2,4-Dihydroxyhept-2-enedioate (R01647, EC 4.1.2.52). Catalysed by 4-hydroxy-2-oxoheptanedioate aldolase: ET445_16270.
  Succinate semialdehyde => Succinate. Succinate semialdehyde + NAD+ + H2O <=> Succinate + NADH + H+ (R00713, EC 1.2.1.16). Catalysed by succinate-semialdehyde dehydrogenase / glutarate-semialdehyde dehydrogenase: ET445_01290, ET445_01565, ET445_09730.
  Succinate semialdehyde => Succinate. Succinate semialdehyde + NADP+ + H2O <=> Succinate + NADPH + H+ (R00714, EC 1.2.1.16, 1.2.1.79). Catalysed by succinate-semialdehyde dehydrogenase / glutarate-semialdehyde dehydrogenase: ET445_01290, ET445_01565, ET445_09730.
  3,4-Dihydroxyphenylethyleneglycol <=> 3,4-Dihydroxymandelaldehyde. 3,4-Dihydroxyphenylethyleneglycol + NAD+ <=> 3,4-Dihydroxymandelaldehyde + NADH + H+ (R04880, EC 1.1.1.1). Catalysed by alcohol dehydrogenase, propanol-preferring: ET445_06525, ET445_13640.

This pathway is Tyrosine metabolism - Agromyces protaetiae.
KEGG pathway agf00350
Class: Metabolism > Amino acid metabolism
